Phosphotransferase system (PTS) - Pseudomonas trivialis
KEGG pathway ptv02060
Organism: Pseudomonas trivialis (Prokaryotes > Bacteria > other Gammaproteobacteria > Pseudomonas)
The steps and any description are KEGG's general ones. This genome's genes are matched to them by orthology.
Class: Environmental Information Processing > Membrane transport

## Interactions and regulation (reference wiring, genes placed by orthology)
  Key: -> activation, -| inhibition, => induced expression, =| repressed expression, --- binding, -+- dissociation, ..> indirect effect, -/- lost interaction, ... state change.
  AA957_09965 [fruB]/AA957_19730 [fruB] -> AA957_09955 [fruA] (phosphorylation)
  AA957_09960 [fruK] is linked to beta-D-Fructose 1,6-bisphosphate (relation type not given)
  N-Acetyl-D-glucosamine is linked to AA957_19725 [nagE] (relation type not given)
  AA957_19725 [nagE] is linked to N-Acetyl-D-glucosamine 6-phosphate (relation type not given)
  AA957_15985 [ptsP] -> AA957_09590 [ptsO] (phosphorylation)
  AA957_09590 [ptsO] -> AA957_09580 [ptsN] (phosphorylation)
  Nitrogen is linked to AA957_09580 [ptsN] (relation type not given)
  Cellobiose/Chitobiose is linked to AA957_27420 [celB] (relation type not given)
  AA957_27420 [celB] is linked to N,N'-Diacetylchitobiose 6'-phosphate/6-Phospho-beta-D-glucosyl-(1,4)-D-glucose (relation type not given)

## Genes
  AA957_19725: PTS N-acetyl-D-glucosamine transporter [K02804; EC 2.7.1.193]
  AA957_27420: PTS sugar transporter subunit IIC [K02761]
  AA957_09965: PTS fructose transporter subunit IIA [K23993; EC 2.7.3.9, 2.7.1.202]
  AA957_19730: PTS N-acetyl-D-glucosamine transporter [K23993; EC 2.7.3.9, 2.7.1.202]
  AA957_09955: FruA [K02770; EC 2.7.1.202]
  AA957_09960: 1-phosphofructokinase [K00882; EC 2.7.1.56]
  AA957_15985: phosphoenolpyruvate-protein phosphotransferase [K08484; EC 2.7.3.9]
  AA957_09590: phosphocarrier protein HPr [K08485]
  AA957_09580: PTS fructose transporter subunit IIA [K02806; EC 2.7.1.-]
